# beta-Alanine metabolism - Vreelandella sulfidaeris
KEGG pathway hsr00410
Organism: Vreelandella sulfidaeris (Prokaryotes > Bacteria > other Gammaproteobacteria > Vreelandella)
Genes are placed on KEGG's reference pathway by orthology. The organism may not use every step.
Class: Metabolism > Metabolism of other amino acids

[Reactions]
- Propenoyl-CoA <=> 3-Hydroxypropionyl-CoA. 3-Hydroxypropionyl-CoA <=> Propenoyl-CoA + H2O (R03045, EC 4.2.1.17). Catalysed by 3-hydroxyacyl-CoA dehydrogenase / enoyl-CoA hydratase / 3-hydroxybutyryl-CoA epimerase / enoyl-CoA isomerase: HSBAA_40570.
- 3-Oxopropanoate => Acetyl-CoA. 3-Oxopropanoate + CoA + NAD+ <=> Acetyl-CoA + CO2 + NADH + H+ (R00705, EC 1.2.1.18, 1.2.1.27). Catalysed by malonate-semialdehyde dehydrogenase (acetylating) / methylmalonate-semialdehyde dehydrogenase: HSBAA_47630, HSBAA_59430, HSBAA_60490.
- 3-Oxopropanoate => Acetyl-CoA. 3-Oxopropanoate + CoA + NADP+ <=> Acetyl-CoA + CO2 + NADPH + H+ (R00706, EC 1.2.1.18). Catalysed by malonate-semialdehyde dehydrogenase (acetylating) / methylmalonate-semialdehyde dehydrogenase: HSBAA_47630, HSBAA_59430, HSBAA_60490.
- beta-Alanine <=> 3-Oxopropanoate. beta-Alanine + 2-Oxoglutarate <=> 3-Oxopropanoate + L-Glutamate (R00908, EC 2.6.1.19, 2.6.1.55). Catalysed by 4-aminobutyrate aminotransferase / (S)-3-amino-2-methylpropionate transaminase / 5-aminovalerate transaminase: HSBAA_10150, HSBAA_59680; taurine---2-oxoglutarate transaminase: HSBAA_60040.
- beta-Alanine => Pantothenate. ATP + (R)-Pantoate + beta-Alanine <=> AMP + Diphosphate + Pantothenate (R02473, EC 6.3.2.1). Catalysed by pantoate--beta-alanine ligase: HSBAA_05580.
- Malonyl-CoA => Acetyl-CoA. Malonyl-CoA <=> Acetyl-CoA + CO2 (R00233, EC 4.1.1.9). Catalysed by malonyl-CoA decarboxylase: HSBAA_58110.
- 5,6-Dihydrouracil <=> Uracil. 5,6-Dihydrouracil + NAD+ <=> Uracil + NADH + H+ (R00977, EC 1.3.1.1). Catalysed by dihydropyrimidine dehydrogenase (NAD+) subunit PreT: HSBAA_58940.
- 3-Ureidopropionate <=> beta-Alanine. 3-Ureidopropionate + H2O <=> beta-Alanine + CO2 + Ammonia (R00905, EC 3.5.1.6). Catalysed by beta-ureidopropionase: HSBAA_58900; beta-ureidopropionase / N-carbamoyl-L-amino-acid hydrolase: HSBAA_59470, HSBAA_59380, HSBAA_59390.
- 3-Aminopropanal => beta-Alanine. 3-Aminopropanal + NAD+ + H2O <=> beta-Alanine + NADH + H+ (R00904, EC 1.2.1.3). Catalysed by aldehyde dehydrogenase (NAD+): HSBAA_48450.
- 4-Aminobutyraldehyde => 4-Aminobutanoate. 4-Aminobutyraldehyde + NAD+ + H2O <=> 4-Aminobutanoate + NADH + H+ (R02549, EC 1.2.1.3). Catalysed by aldehyde dehydrogenase (NAD+): HSBAA_48450.
